# LGR4
Organism: Ovis aries

Ligands in cell-cell communication lists:
NDP: listed by ConnectomeDB2025; inferred from the human pair; PMID 23444378
NID2: listed by ConnectomeDB2025; inferred from the human pair; PMID 36354004
RSPO1: listed by ConnectomeDB2025; inferred from the human pair; PMID 21693646, 21727895
RSPO2: listed by ConnectomeDB2025; inferred from the human pair; PMID 21693646, 21727895
RSPO3: listed by ConnectomeDB2025; inferred from the human pair; PMID 21693646, 21727895
RSPO4: listed by ConnectomeDB2025; inferred from the human pair; PMID 21693646, 21727895
TNFSF11: listed by ConnectomeDB2025; inferred from the human pair; PMID 27064449